Insect hormone biosynthesis - Dermatophagoides farinae (American house dust mite)
KEGG pathway dfr00981
Organism: Dermatophagoides farinae (American house dust mite) (Eukaryotes > Animals > other Arthropods > Chelicerates)
The steps and any description are KEGG's general ones. This genome's genes are matched to them by orthology.
Only part of this genome's gene assignments is listed here.
Class: Metabolism > Metabolism of terpenoids and polyketides

Molting hormone biosynthesis, insects, 2,22,25-trideoxyecdysone => ecdysone => 20-hydroxyecdysone (module M01013, partly present):
1) 2,22,25-Trideoxyecdysone => 2,22-Dideoxyecdysone. Reaction R08133.
2) 2,22-Dideoxyecdysone => 2-Deoxyecdysone. 2,22-Dideoxyecdysone + Oxygen + 2 Reduced adrenal ferredoxin + 2 H+ <=> 2-Deoxyecdysone + 2 Oxidized adrenal ferredoxin + H2O (R08134, EC 1.14.15.44). Catalysed by 3-dehydro-2,22-dideoxyecdysone 22-hydroxylase: 124497872.
3) 2-Deoxyecdysone <=> Ecdysone (R08135, EC 1.14.-.-). Catalysed by ecdysteroid 2-hydroxylase: 124496517.
4) Ecdysone => 20-Hydroxyecdysone. Ecdysone + Reduced acceptor + Oxygen <=> 20-Hydroxyecdysone + Acceptor + H2O (R02374, EC 1.14.99.22). Catalysed by ecdysone 20-monooxygenase: 124492652.

Further reactions:
  2-trans,6-trans-Farnesal => Farnesoic acid. 2-trans,6-trans-Farnesal + NAD+ + H2O <=> Farnesoic acid + NADH + H+ (R08146, EC 1.2.1.3). Catalysed by aldehyde dehydrogenase (NAD+): 124492962, 124497378, 124497727.
  Farnesoic acid => Methyl farnesoate. Farnesoic acid + S-Adenosyl-L-methionine <=> Methyl farnesoate + S-Adenosyl-L-homocysteine (R08147, EC 2.1.1.325). Catalysed by juvenile hormone-III synthase: 124492175.
  Juvenile hormone III acid => Juvenile hormone III. Juvenile hormone III acid + S-Adenosyl-L-methionine <=> Juvenile hormone III + S-Adenosyl-L-homocysteine (R08151, EC 2.1.1.325). Catalysed by juvenile hormone-III synthase: 124492175.
  Juvenile hormone III => Juvenile hormone III acid. Juvenile hormone III + H2O <=> Juvenile hormone III acid + Methanol (R08149, EC 3.1.1.59). Catalysed by juvenile-hormone esterase: 124498270.
  (10S)-Juvenile hormone III diol => (10S)-Juvenile hormone III acid diol. (10S)-Juvenile hormone III diol + H2O <=> (10S)-Juvenile hormone III acid diol + Methanol (R08150, EC 3.1.1.59). Catalysed by juvenile-hormone esterase: 124498270.
  20-Hydroxyecdysone <=> 20,26-Dihydroxyecdysone (R08143, EC 1.14.-.-). Catalysed by 26-hydroxylase: 124496862.
  Cholesterol => 7-Dehydrocholesterol. Cholesterol + Oxygen + NADH + H+ <=> 7-Dehydrocholesterol + NAD+ + 2 H2O (R11007, EC 1.14.19.21). Catalysed by cholesterol 7-desaturase: nvd (124489826).
  7-Dehydrocholesterol <=> 14alpha-Hydroxy-5beta-cholest-7-ene-3,6-dione (R08132). Catalysed by cytochrome P450 family 307 subfamily A: 124489950.
  2,22-Dideoxy-3-dehydroecdysone => 3-Dehydro-2-deoxyecdysone. 2,22-Dideoxy-3-dehydroecdysone + Oxygen + 2 Reduced adrenal ferredoxin + 2 H+ <=> 3-Dehydro-2-deoxyecdysone + 2 Oxidized adrenal ferredoxin + H2O (R08138, EC 1.14.15.44). Catalysed by 3-dehydro-2,22-dideoxyecdysone 22-hydroxylase: 124497872.
  3-Dehydro-2-deoxyecdysone <=> 3-Dehydroecdysone (R08139, EC 1.14.-.-). Catalysed by ecdysteroid 2-hydroxylase: 124496517.
  Cholesterol => 7-Dehydrocholesterol. Cholesterol + Oxygen + NADPH + H+ <=> 7-Dehydrocholesterol + NADP+ + 2 H2O (R11008, EC 1.14.19.21). Catalysed by cholesterol 7-desaturase: nvd.
